Organism: Oryza meridionalis

Inferred computationally, by protein orthology, from the curated rice pathway; names of forms and residue numbers follow that pathway's proteins.

Steps (the source gives no order; links and order are inferred where one step's product is used by another):

Step 1. Synthesis of SAM
Equation: L-Met + H2O + ATP → PPi + AdoMet + Pi
Location: cytosol
Catalyst: SAM Synthase, methionine adenosyltransferase activity (EC 2.5.1.6)
Where:
  L-Met = L-methionine zwitterion
  AdoMet = S-adenosyl-L-methionine zwitterion
  SAM Synthase = any of OMERI05G15330, OMERI11G13900
Leads to: step 2

Step 2. Synthesis of nicotianamine
Equation: AdoMet → 5'-methylthioadenosine + nicotianamine
Location: cytosol
Catalyst: NAS, nicotianamine synthase activity (EC 2.5.1.43)
Where:
  5'-methylthioadenosine = 5'-S-methyl-5'-thioadenosine
  nicotianamine = (S,S,S)-nicotianamine
  NAS = any of OMERI07G15460, OMERI03G13420, OMERI07G23650

Step 3. Synthesis of DMA
Equation: 3''-deamino-3''-oxonicotianamine + NADPH → 2'-deoxymugineic acid + NADP+
Location: cytosol
Catalyst: OMERI03G09100, 3''-deamino-3''-oxonicotianamine reductase activity (EC 1.1.1.285)
Leads on, in another pathway, to: DMA efflux mediated by TOM2

Members (6): OMERI03G09100, OMERI03G13420, OMERI05G15330, OMERI07G15460, OMERI07G23650, OMERI11G13900

Name of the pathway: Mugineic acid biosynthesis
Plant Reactome R-OME-9025754

Part of: Response to iron deficiency